L-valine degradation in Acanthisitta chloris

Class: Amino-acid degradation. Proteins placed by automatic annotation (unreviewed entries).

Member: 3-hydroxyisobutyryl-CoA hydrolase (EC 3.1.2.4). Genes: N310_08994 (A0A091MR98)
  3-hydroxy-2-methylpropanoyl-CoA + H2O = 3-hydroxy-2-methylpropanoate + CoA + H(+) [RHEA:20888]
